Transport, Outer Membrane Porin in Varibaculum timonense Marseille P3369
Subsystem of EMBL GEMs Varibaculum timonense Marseille P3369, a genome-scale metabolic model of Varibaculum timonense Marseille P3369. It holds 33 reactions.
The model file names no subsystems; reactions are grouped by the subsystem or pathway that their identifiers have in BiGG, VMH, KEGG or MetaCyc, so a group may be only a fragment of its pathway.

1. 3 hydroxyphenylacetic acid transport via diffusion extracellular to periplasm
   3 Hydroxyphenylacetic acid [extracellular space] ⇌ 3 Hydroxyphenylacetic acid [periplasm]

2. LalaDgluMdapDala (pentapeptide) transport via diffusion (extracellular to periplasm)
   L-alanine-D-glutamate-meso-2,6-diaminoheptanedioate-D-alanine [extracellular space] ⇌ L-alanine-D-glutamate-meso-2,6-diaminoheptanedioate-D-alanine [periplasm]

3. N-Acetyl-D-glucosamine transport via diffusion (extracellular to periplasm)
   N-Acetyl-D-glucosamine [extracellular space] ⇌ N-Acetyl-D-glucosamine [periplasm]

4. Adenine transport via diffusion (extracellular to periplasm)
   Adenine [extracellular space] ⇌ Adenine [periplasm]

5. D-alanyl-D-alanine (DalaDala) transport via diffusion (extracellular to periplasm)
   D-Alanyl-D-alanine [extracellular space] ⇌ D-Alanyl-D-alanine [periplasm]

6. L-alanine transport via diffusion (extracellular to periplasm)
   L-Alanine [extracellular space] ⇌ L-Alanine [periplasm]

7. GlcNAc-anhMurNAc transport via diffusion (extracellular to periplasm)
   N-Acetyl-D-glucosamine(anhydrous)N-Acetylmuramic acid [extracellular space] ⇌ N-Acetyl-D-glucosamine(anhydrous)N-Acetylmuramic acid [periplasm]

8. L-aspartate transport via diffusion (extracellular to periplasm)
   L-Aspartate [extracellular space] ⇌ L-Aspartate [periplasm]

9. Cadmium (Cd+2) transport via diffusion (extracellular to periplasm)
   Cadmium [extracellular space] ⇌ Cadmium [periplasm]

10. Copper (Cu+2) transport via diffusion (extracellular to periplasm)
   Cu2+ [extracellular space] ⇌ Cu2+ [periplasm]

11. D-Alanine transport via diffusion (extracellular to periplasm)
   D-Alanine [extracellular space] ⇌ D-Alanine [periplasm]

12. 2-dehydro-3-deoxy-D-gluconate transport via diffusion (extracellular to periplasm)
   2-Dehydro-3-deoxy-D-gluconate [extracellular space] ⇌ 2-Dehydro-3-deoxy-D-gluconate [periplasm]

13. Deoxyribose transport via diffusion extracellular to periplasm
   Deoxyribose [extracellular space] ⇌ Deoxyribose [periplasm]

14. Glycerophoglycerol transport via diffusion (extracellular to periplasm)
   Glycerophosphoglycerol [extracellular space] ⇌ Glycerophosphoglycerol [periplasm]

15. Glycine transport via diffusion (extracellular to periplasm)
   Glycine [extracellular space] ⇌ Glycine [periplasm]

16. Glutathione transport via diffusion (extracellular to periplasm)
   Reduced glutathione [extracellular space] ⇌ Reduced glutathione [periplasm]

17. H2O transport via diffusion (extracellular to periplasm)
   H2O [extracellular space] ⇌ H2O [periplasm]
   Genes: none (spontaneous)

18. Hypoxanthine transport via diffusion (extracellular to periplasm)
   Hypoxanthine [extracellular space] ⇌ Hypoxanthine [periplasm]

19. L-idonate transport via diffusion (extracellular to periplasm)
   L-Idonate [extracellular space] ⇌ L-Idonate [periplasm]

20. Potassium transport via diffusion (extracellular to periplasm)
   Potassium [extracellular space] ⇌ Potassium [periplasm]

21. Lactose transport via diffusion (extracellular to periplasm)
   Lactose [extracellular space] ⇌ Lactose [periplasm]

22. Magnesium (Mg+2) transport via diffusion (extracellular to periplasm)
   Magnesium [extracellular space] ⇌ Magnesium [periplasm]

23. Manganese (Mn+2) transport via diffusion (extracellular to periplasm)
   Mn2+ [extracellular space] ⇌ Mn2+ [periplasm]

24. Ammonia transport via diffusion (extracellular to periplasm)
   Ammonium [extracellular space] ⇌ Ammonium [periplasm]
   Genes: none (spontaneous)

25. Nitrite transport via diffusion (extracellular to periplasm)
   Nitrite [extracellular space] ⇌ Nitrite [periplasm]

26. Ornithine transport via diffusion (extracellular to periplasm)
   Ornithine [extracellular space] ⇌ Ornithine [periplasm]

27. Phosphate transport via diffusion (extracellular to periplasm)
   Phosphate [extracellular space] ⇌ Phosphate [periplasm]

28. L-Prolinylglycine transport via diffusion (extracellular to periplasm)
   L-Prolinylglycine [extracellular space] ⇌ L-Prolinylglycine [periplasm]

29. Pyruvate transport via diffusion (extracellular to periplasm)
   Pyruvate [extracellular space] ⇌ Pyruvate [periplasm]

30. Ribose transport via diffusion (extracellular to periplasm)
   D-Ribose [extracellular space] ⇌ D-Ribose [periplasm]

31. Tartrate transport via diffusion (extracellular to periplasm)
   L-tartrate [extracellular space] ⇌ L-tartrate [periplasm]

32. Trehalose transport via diffusion (extracellular to periplasm)
   Trehalose [extracellular space] ⇌ Trehalose [periplasm]

33. L-xylulose transport via diffusion (extracellular to periplasm)
   L-Xylulose [extracellular space] ⇌ L-Xylulose [periplasm]